One subsystem of 8010 (GEMsforTrophicLevels), a genome-scale metabolic model of Esox lucius: 18 reactions.

reaction | equation | compartment | EC | gene rule | PMID
HMR_9725 | NADP+ [cytosol] + NADPH [nucleus] ⇌ NADP+ [nucleus] + NADPH [cytosol] | several | - | - | -
vitaminA | 11-cis-retinol [cytosol] + 18-hydroxy-all-trans-retinoate [cytosol] + 18-hydroxy-all-trans-retinoate [endoplasmic reticulum] + 4-hydroxyvitamin A1 [cytosol] + 4-hydroxyvitamin A1 [endoplasmic reticulum] + 4-OH-13-cis-retinal [cytosol] + 4-OH-13-cis-retinal [endoplasmic reticulum] + 4-OH-retinal [cytosol] + 4-OH-retinal [endoplasmic reticulum] + 4-oxo-13-cis-retinoate [endoplasmic reticulum] + 4-oxo-9-cis-retinal [cytosol] + 4-oxo-9-cis-retinal [endoplasmic reticulum] + 4-oxo-9-cis-retinoyl-beta-glucuronide [cytosol] + 4-oxo-9-cis-retinoyl-beta-glucuronide [endoplasmic reticulum] + 4-oxo-all-trans-retinoate [cytosol] + 4-oxo-all-trans-retinoate [endoplasmic reticulum] + 4-oxoretinol [cytosol] + 5,8-epoxy-13-cis-retinoate [cytosol] + 9-cis-retinol [cytosol] + N-retinylidene-N-retinylethanolamine [cytosol] → vitamin A derivatives [cytosol] | several | - | - | -
cofactors_vitamins | [protein]-N6-(lipoyl)lysine [cytosol] + biotin [cytosol] + CoA [cytosol] + cobamide-coenzyme [mitochondria] + cytochrome-C [mitochondria] + FADH2 [cytosol] + L-carnitine [cytosol] + NADH [cytosol] + NADPH [cytosol] + riboflavin [cytosol] + tetrahydrobiopterin [cytosol] + THF [cytosol] + ubiquinol [mitochondria] + 0.1 vitamin A derivatives [cytosol] + 0.1 vitamin D derivatives [cytosol] + 0.1 vitamin E derivatives [cytosol] → cofactors and vitamins [cytosol] | several | - | - | -
biomass_components | alanine [cytosol] + arginine [cytosol] + asparagine [cytosol] + aspartate [cytosol] + cholesterol [cytosol] + cholesterol-ester pool [endoplasmic reticulum] + CL pool [cytosol] + cysteine [cytosol] + DNA [nucleus] + DNA-5-methylcytosine [nucleus] + glutamate [cytosol] + glutamine [cytosol] + glycine [cytosol] + histidine [cytosol] + isoleucine [cytosol] + leucine [cytosol] + lipid droplet [cytosol] + lysine [cytosol] + methionine [cytosol] + phenylalanine [cytosol] + phosphatidate-LD-TAG pool [cytosol] + PI pool [cytosol] + proline [cytosol] + RNA [cytosol] + serine [cytosol] + SM pool [cytosol] + threonine [cytosol] + tryptophan [cytosol] + tyrosine [cytosol] + valine [cytosol] + glycogen [cytosol] + cofactors and vitamins [cytosol] → biomass [cytosol] | several | - | - | - Closed in the default model.
HMR Biomass Renal Cancer Reaction | 0.0031466 1,2-diacylglycerol-LD-TAG pool [cytosol] + 0.0012642 2-lysolecithin pool [cytosol] + 0.11871 alanine [cytosol] + 0.0009274 arginine [cytosol] + 0.012056 asparagine [cytosol] + 0.69277 aspartate [cytosol] + 0.0082708 cholesterol [cytosol] + 0.0065713 cholesterol-ester pool [endoplasmic reticulum] + 0.00057356 CL pool [cytosol] + 0.0012056 cysteine [cytosol] + 0.007581 DNA [nucleus] + 0.16786 glutamate [cytosol] + 0.19104 glutamine [cytosol] + 0.13911 glycine [cytosol] + 0.028749 histidine [cytosol] + 0.0037096 isoleucine [cytosol] + 0.011129 leucine [cytosol] + 0.009274 lysine [cytosol] + 0.0018548 methionine [cytosol] + 0.017171 PC-LD pool [cytosol] + 0.020051 PE-LD pool [cytosol] + 0.0037096 phenylalanine [cytosol] + 0.016414 phosphatidate-LD-TAG pool [cytosol] + 0.0030972 PI pool [cytosol] + 0.017992 proline [cytosol] + 0.005891 PS-LD pool [cytosol] + 0.0308145 RNA [cytosol] + 0.037096 serine [cytosol] + 0.0024143 SM pool [cytosol] + 0.027482 TAG-LD pool [cytosol] + 0.020403 threonine [cytosol] + 0.0009274 tryptophan [cytosol] + 0.0055644 tyrosine [cytosol] + 0.012056 valine [cytosol] + 0.26551 glycogen [cytosol] + 0.001 cofactors and vitamins [cytosol] + 0.0038601 1-acylglycerol-3P pool [cytosol] → biomass [cytosol] | several | 2.5.1.18 | - | - Closed in the default model.
vitaminD | 24-oxo-1alpha,23,25-trihydroxyvitamin D3 [cytosol] + 24-oxo-1alpha,23,25-trihydroxyvitamin D3 [mitochondria] + 25-hydroxyvitamin D3-26,23-lactone [cytosol] + 25-hydroxyvitamin D3-26,23-lactone [mitochondria] → vitamin D derivatives [cytosol] | several | - | - | -
vitaminE | 3-carboxy-alpha-chromanol + gamma-CEHC-glucuronide → vitamin E derivatives | cytosol | - | - | -
xenobiotics | (1aalpha,2beta,3alpha,11calpha)-1a,2,3,11c-tetrahydro-6,11-dimethylbenzo[6,7]phenanthro[3,4-b]oxirene-2,3-diol [cytosol] + (1R)-hydroxy-(2R)-glutathionyl-1,2-dihydronaphthalene [cytosol] + (1S)-hydroxy-(2S)-glutathionyl-1,2-dihydronaphthalene [cytosol] + 1,2-dihydroxy-3,4-epoxy-1,2,3,4-tetrahydronaphthalene [cytosol] + 1,2-naphthoquinone [cytosol] + 1,4-naphthoquinone [cytosol] + 1-naphthylamine [cytosol] + 1-nitro-5,6-dihydroxy-dihydronaphthalene [cytosol] + 1-nitro-5-glutathionyl-6-hydroxy-5,6-dihydronaphthalene [cytosol] + 1-nitro-5-hydroxy-6-glutathionyl-5,6-dihydronaphthalene [cytosol] + 1-nitro-7-glutathionyl-8-hydroxy-7,8-dihydronaphthalene [cytosol] + 1-nitro-7-hydroxy-8-glutathionyl-7,8-dihydronaphthalene [cytosol] + 2,2-dichloro-1,1-ethanediol [cytosol] + 2,3-dihydro-2-S-glutathionyl-3-hydroxy bromobenzene [cytosol] + 2-bromophenol [cytosol] + 3,4-dihydro-3-hydroxy-4-S-glutathionyl bromobenzene [cytosol] + 3-succinoylpyridine [cytosol] + 4-(methylnitrosamino)-1-(1-oxido-3-pyridinyl)-1-butanone [cytosol] + 4-(methylnitrosamino)-1-(3-pyridyl)-1-butanol glucuronide [cytosol] + 4-(methylnitrosamino)-1-(3-pyridyl-N-oxide)-1-butanol [cytosol] + 4,5-dihydro-4-hydroxy-5-S-glutathionyl-benzo[a]pyrene [cytosol] + 4-bromo-3,5-cyclohexadiene-1,2-dione [cytosol] + 6-[2,3-dihydroxy-1-(hydroxymethyl)propyl]-1,2-dihydro-7-hydroxy-9-methoxy-cyclopenta[c][1]benzopyran-3,4-dione [cytosol] + 7,8-dihydro-7-hydroxy-8-S-glutathionyl-benzo[a]pyrene [cytosol] + 7-hydroxymethyl-12-methylbenz[a]anthracene sulfate [cytosol] + 9-hydroxybenzo[a]pyrene-4,5-oxide [cytosol] + aflatoxin B1-endo-8,9-epoxide [cytosol] + aflatoxin B1-exo-8,9-epoxide-GSH [cytosol] + aflatoxin M1-8,9-epoxide [cytosol] + aflatoxin Q1 [cytosol] + benzo[a]pyrene-7,8-dihydrodiol-9,10-oxide [cytosol] + dichloroacetate [cytosol] + gamma-hydroxy-3-pyridinebutanoate [cytosol] + 2 hydrobromic acid [cytosol] + hydrochloride [cytosol] + nitrogen [cytosol] + NNAL-N-glucuronide [cytosol] + N-nitrosomethanamine [cytosol] + S-(1,2-dichlorovinyl)glutathione [cytosol] + S-(2,2-dichloro-1-hydroxy)ethyl glutathione [cytosol] + S-(2-hydroxyethyl)glutathione [cytosol] + trans-5,6-dihydro-5,6-dihydroxy-7,12-dimethylbenz[a]anthracene [cytosol] + trichloroethanol glucuronide [cytosol] → xenobiotics [extracellular] | several | - | - | -
arachidonates | (11R)-HPETE [cytosol] + (13E)-11alpha-hydroxy-9,15-dioxoprost-13-enoate [cytosol] + (13E)-tetranor-16-carboxy-LTE4 [peroxisome] + (18R)-hydroxy-(5Z,8Z,11Z,14Z,16E)-eicosapentaenoic acid [cytosol] + 10,11-dihydro-12R-hydroxy-LTC4 [cytosol] + 10,11-dihydro-12R-hydroxy-LTC4 [mitochondria] + 10,11-dihydro-12R-hydroxy-LTC4 [peroxisome] + 10-HETE [cytosol] + 10-HETE [endoplasmic reticulum] + 10-hydroxy-octadec-(12Z)-enoate-9-beta-D-glucuronide [cytosol] + 10-hydroxy-octadec-(12Z)-enoate-9-beta-D-glucuronide [endoplasmic reticulum] + 11,12,15-THETA [cytosol] + 11,12-DHET [cytosol] + 11,12-dihydroxy-(5E,7E,9E,14Z)-eicosatetraenoate [cytosol] + 11,14,15-THETA [cytosol] + 11,15-cyclo-8,12,14-trihydroxy-(5Z,9E)-eicosadienoic acid [cytosol] + 11beta-hydroxyandrost-4-ene-3,17-dione [cytosol] + 11beta-hydroxyandrost-4-ene-3,17-dione [mitochondria] + 11beta-hydroxyandrost-4-ene-3,17-dione [endoplasmic reticulum] + 11-dehydro-thromboxane B2 [cytosol] + 11-HETE [cytosol] + 11-HpODE [cytosol] + 11-trans-LTE4 [cytosol] + 12(R)-HPETE [cytosol] + 12(S)-HHT [cytosol] + 12,20-diHETE [cytosol] + 12,20-diHETE [endoplasmic reticulum] + 12,20-dioxo-LTB4 [cytosol] + 12-epi-LTB4 [cytosol] + 12-hetre [cytosol] + 12-hydroperoxyeicosatetraenoate-glyceryl-ester [cytosol] + 12-hydroxy-13-O-D-glucuronoside-octadec-(9Z)-enoate [cytosol] + 12-hydroxy-13-O-D-glucuronoside-octadec-(9Z)-enoate [endoplasmic reticulum] + 12-hydroxy-arachidonate [endoplasmic reticulum] + 12-O-D-glucuronoside-13-hydroxyoctadec-(9Z)-enoate [cytosol] + 12-O-D-glucuronoside-13-hydroxyoctadec-(9Z)-enoate [endoplasmic reticulum] + 12-oxo-10,11-dihydro-20-COOH-LTB4 [cytosol] + 12-oxo-10,11-dihydro-20-COOH-LTB4 [endoplasmic reticulum] + 12-oxo-c-LTB3 [endoplasmic reticulum] + 12-oxoETE [cytosol] + 13(S)-HODE [cytosol] + 13,14-dihydro-15-keto-PGD2 [cytosol] + 13,14-dihydro-lipoxin A4 [cytosol] + 13-cis-retinoyl-beta-D-glucuronide [endoplasmic reticulum] + 13-HETE [cytosol] + 14,15-DHET [cytosol] + 14,15-EET [endoplasmic reticulum] + 15(S)-HEPE [cytosol] + 15(S)-HETrE [cytosol] + 15-deoxy-delta-12,14-PGD2 [cytosol] + 15-deoxy-delta-12,14-PGJ2 [cytosol] + 15-deoxy-PGD2 [cytosol] + 15-epi-lipoxin A4 [cytosol] + 15-epi-lipoxin A4 [peroxisome] + 15-epi-lipoxin A4 [endoplasmic reticulum] + 15-epi-lipoxin A5 [cytosol] + 15-epi-lipoxin A5 [peroxisome] + 15-epi-lipoxin A5 [endoplasmic reticulum] + 15-epi-lipoxin B4 [cytosol] + 15-epi-lipoxin B4 [peroxisome] + 15-epi-lipoxin B4 [endoplasmic reticulum] + 15-epi-lipoxin B5 [cytosol] + 15-epi-lipoxin B5 [peroxisome] + 15-epi-lipoxin B5 [endoplasmic reticulum] + 15-keto-prostaglandin F2alpha [cytosol] + 15-oxo-prostaglandin E2-glyceryl ester [cytosol] + 16(R)-HETE [cytosol] + 16,18-oxo-18-CoA-dinor-LTE4 [peroxisome] + 17-HETE [cytosol] + 18-COOH-LTB4 [mitochondria] + 18-COOH-LTE4 [peroxisome] + 18-HETE [cytosol] + 18-hydroxy-arachidonate [endoplasmic reticulum] + 19(S)-HETE [cytosol] + 20-hydroxy-5S-HETE [cytosol] + 20-hydroxy-LTB5 [cytosol] + 20-hydroxy-LTB5 [endoplasmic reticulum] + 20-OH-hepoxilin A3 [cytosol] + 20-OH-hepoxilin A3 [endoplasmic reticulum] + 20-trihydroxy-LTB4 [cytosol] + 3(S),10(R)-OH-octadeca-6-trans-4,12-cis-trienoate [mitochondria] + 3(S),10(R)-OH-octadeca-6-trans-4,12-cis-trienoate [peroxisome] + 5(S),6(S)-epoxy-15(R)-HEPE [nucleus] + 5(S)-HEPE [peroxisome] + 5(S)-HpEPE [nucleus] + 5,12,18R-TriHEPE [cytosol] + 5,12,20-TriHETE [cytosol] + 5,12-dihydroxy-(6E)-LTB5 [cytosol] + 5,15-DiHETE [cytosol] + 5,6-DHET [cytosol] + 5,6-EET [endoplasmic reticulum] + 5,6-epoxy-(8Z)-tetradecenoic acid [cytosol] + 5-oxo-12(R)-hydroxy-eicosa-(8E,10E,14Z)-trienoyl-CoA [cytosol] + 5-oxo-12(R)-hydroxy-eicosa-(8E,10E,14Z)-trienoyl-CoA [endoplasmic reticulum] + 5-oxo-12(S)-hydroxy-eicosa-(8E,10E,14Z)-trienoyl-CoA [cytosol] + 5-oxo-12(S)-hydroxy-eicosa-(8E,10E,14Z)-trienoyl-CoA [endoplasmic reticulum] + 6,7-dihydro-12-epi-LTB4 [cytosol] + 6,7-dihydro-12-epi-LTB4 [mitochondria] + 6,7-dihydro-12-epi-LTB4 [peroxisome] + 6,7-dihydro-LTB4 [cytosol] + 6,7-dihydro-LTB4 [mitochondria] + 6,7-dihydro-LTB4 [peroxisome] + 6,7-dihydro-LTB4 [endoplasmic reticulum] + 6-oxo-prostaglandin E1 [cytosol] + 6-oxo-prostaglandin F1alpha [endoplasmic reticulum] + 6-trans-12-epi-LTB4 [cytosol] + 6-trans-12-epi-LTB4 [mitochondria] + 6-trans-12-epi-LTB4 [peroxisome] + 6-trans-LTB4 [cytosol] + 6-trans-LTB4 [mitochondria] + 6-trans-LTB4 [peroxisome] + 7-HETE [cytosol] + 8(S)-HETE [cytosol] + 8,9-DHET [cytosol] + 8,9-EET [endoplasmic reticulum] + 8,9-epoxy-(5Z)-tetradecenoic acid [cytosol] + 8-HETE [cytosol] + 9-HETE [cytosol] + hepoxilin A3-c [cytosol] + hepoxilin A3-c [peroxisome] + leukotriene D5 [cytosol] + lipoxin A4 [nucleus] + lipoxin A4 [peroxisome] + lipoxin A4 [endoplasmic reticulum] + lipoxin B4 [peroxisome] + lipoxin B4 [endoplasmic reticulum] + malonic-dialdehyde [cytosol] + N-acetyl-LTE4 [cytosol] + N-acetyl-LTE4 [nucleus] + omega-carboxy-trinor-LTB4 [mitochondria] + omega-carboxy-trinor-LTB4 [peroxisome] + prostaglandin E2 [endoplasmic reticulum] + prostaglandin E3 [nucleus] + prostaglandin H1 [endoplasmic reticulum] + prostaglandin J2 [endoplasmic reticulum] + prostaglandin-PGB2-glyceryl ester [cytosol] + prostaglandin-PGE2-1-glyceryl ester [cytosol] + prostaglandin-PGE2-3-glyceryl ester [cytosol] + S-(11-hydroxy-9-deoxy-delta12-PGD2)-glutathione [cytosol] + S-(11-OH-9-deoxy-delta9,12-PGD2)-glutathione [cytosol] + S-(PGA1)-glutathione [cytosol] + S-(PGA2)-glutathione [cytosol] + S-(PGJ2)-glutathione [cytosol] + trioxilin A3 [cytosol] + trioxilin A3 [peroxisome] + trioxilin A3 [endoplasmic reticulum] + trioxilin B3 [cytosol] → arachidonate derivatives [extracellular] | several | - | - | -
steroids | 16alpha-hydroxyestrone [cytosol] + 16alpha-hydroxyestrone [endoplasmic reticulum] + 19-hydroxytestosterone [endoplasmic reticulum] + 21-hydroxyallopregnanolone [cytosol] + 27alpha-hydroxy-7-dehydrocholesterol [cytosol] + 2-hydroxy-17beta-estradiol-1-S-glutathione [cytosol] + 2-hydroxy-17beta-estradiol-1-S-glutathione [mitochondria] + 2-hydroxy-17beta-estradiol-1-S-glutathione [peroxisome] + 2-hydroxy-17beta-estradiol-1-S-glutathione [endoplasmic reticulum] + 2-hydroxy-17beta-estradiol-4-S-glutathione [cytosol] + 2-hydroxy-17beta-estradiol-4-S-glutathione [mitochondria] + 2-hydroxy-17beta-estradiol-4-S-glutathione [peroxisome] + 2-hydroxy-17beta-estradiol-4-S-glutathione [endoplasmic reticulum] + 2-hydroxy-3-methoxy-17beta-estradiol [cytosol] + 2-hydroxy-3-methoxyestrone [cytosol] + 2-hydroxyestradiol-17beta [lysosome] + 2-hydroxyestradiol-17beta [endoplasmic reticulum] + 2-hydroxyestrone-1-S-glutathione [cytosol] + 2-hydroxyestrone-1-S-glutathione [mitochondria] + 2-hydroxyestrone-1-S-glutathione [peroxisome] + 2-hydroxyestrone-1-S-glutathione [endoplasmic reticulum] + 2-hydroxyestrone-4-S-glutathione [cytosol] + 2-hydroxyestrone-4-S-glutathione [mitochondria] + 2-hydroxyestrone-4-S-glutathione [peroxisome] + 2-hydroxyestrone-4-S-glutathione [endoplasmic reticulum] + 2-methoxyestradiol-17beta [cytosol] + 2-methoxyestrone [cytosol] + 2-methoxyestrone [endoplasmic reticulum] + 3alpha,7alpha,12alpha,25-tetrahydroxy-5beta-cholestane-24-one [endoplasmic reticulum] + 3alpha-hydroxy-5alpha-pregnan-20-one [cytosol] + 3-monoiodo-L-thyronine [endoplasmic reticulum] + 3-O-methyldopa [cytosol] + 4-(2-amino-3-hydroxyphenyl)-4-oxobutanoic acid-O-glucoside [cytosol] + 4-(methylnitrosamino)-1-(1-oxido-3-pyridinyl)-1-butanone [cytosol] + 4,6,7-trihydroxy-1,2,3,4-tetrahydroisoquinoline [cytosol] + 4,6-dihydroxyquinoline [cytosol] + 4,8-dihydroxyquinoline [cytosol] + 4-hydroxy-17beta-estradiol-2-S-glutathione [cytosol] + 4-hydroxy-17beta-estradiol-2-S-glutathione [mitochondria] + 4-hydroxy-17beta-estradiol-2-S-glutathione [peroxisome] + 4-hydroxy-17beta-estradiol-2-S-glutathione [endoplasmic reticulum] + 4-hydroxy-2-nonenal [cytosol] + 4-hydroxyestrone-2-S-glutathione [cytosol] + 4-hydroxyestrone-2-S-glutathione [mitochondria] + 4-hydroxyestrone-2-S-glutathione [peroxisome] + 4-hydroxyestrone-2-S-glutathione [endoplasmic reticulum] + 4-methoxy-17beta-estradiol [cytosol] + 4-methoxyestrone [cytosol] + estrone-2,3-semiquinone [endoplasmic reticulum] + estrone-3,4-semiquinone [endoplasmic reticulum] + methaneselenol [cytosol] → steroids [extracellular] | several | - | - | -
Generic Human Biomass Reaction | 0.505626 alanine [cytosol] + 0.35926 arginine [cytosol] + 0.279425 asparagine [cytosol] + 0.352607 aspartate [cytosol] + 20.7045 ATP [cytosol] + 0.020401 cholesterol [cytosol] + 0.011658 CL pool [cytosol] + 0.039036 CTP [cytosol] + 0.046571 cysteine [cytosol] + 0.013183 dATP [nucleus] + 0.009442 dCTP [nucleus] + 0.009898 dGTP [nucleus] + 0.013091 dTTP [nucleus] + 0.275194 glucose-6-phosphate [cytosol] + 0.385872 glutamate [cytosol] + 0.325996 glutamine [cytosol] + 0.538891 glycine [cytosol] + 0.036117 GTP [cytosol] + 20.6508 H2O [cytosol] + 0.126406 histidine [cytosol] + 0.286078 isoleucine [cytosol] + 0.545544 leucine [cytosol] + 0.592114 lysine [cytosol] + 0.153018 methionine [cytosol] + 0.154463 PC-LD pool [cytosol] + 0.055374 PE-LD pool [cytosol] + 0.259466 phenylalanine [cytosol] + 0.023315 PI pool [cytosol] + 0.412484 proline [cytosol] + 0.005829 PS-LD pool [cytosol] + 0.392525 serine [cytosol] + 0.017486 SM pool [cytosol] + 0.31269 threonine [cytosol] + 0.013306 tryptophan [cytosol] + 0.159671 tyrosine [cytosol] + 0.053446 UTP [cytosol] + 0.352607 valine [cytosol] + 0.002914 PG-CL pool [cytosol] → 20.6508 ADP [cytosol] + 20.6508 H+ [cytosol] + 20.6508 Pi [cytosol] + biomass [cytosol] | several | - | - | - Closed in the default model.
Biomass maintenance reaction without replication precursors | 0.50563 alanine + 0.35926 arginine + 0.27942 asparagine + 0.35261 aspartate + 20.7045 ATP + 0.020401 cholesterol + 0.011658 CL pool + 0.039036 CTP + 0.046571 cysteine + 0.27519 glucose-6-phosphate + 0.38587 glutamate + 0.326 glutamine + 0.53889 glycine + 0.036117 GTP + 20.6508 H2O + 0.12641 histidine + 0.28608 isoleucine + 0.54554 leucine + 0.59211 lysine + 0.15302 methionine + 0.15446 PC-LD pool + 0.055374 PE-LD pool + 0.25947 phenylalanine + 0.023315 PI pool + 0.41248 proline + 0.005829 PS-LD pool + 0.39253 serine + 0.017486 SM pool + 0.31269 threonine + 0.013306 tryptophan + 0.15967 tyrosine + 0.053446 UTP + 0.35261 valine + 0.002914 PG-CL pool → 20.6508 ADP + 20.6508 H+ + 20.6508 Pi + biomass | cytosol | - | - | - Closed in the default model.
Biomass maintenance reaction without replication, transcription, and translation precursors | 20.7045 ATP + 0.020401 cholesterol + 0.011658 CL pool + 0.27519 glucose-6-phosphate + 20.6508 H2O + 0.15446 PC-LD pool + 0.055374 PE-LD pool + 0.023315 PI pool + 0.005829 PS-LD pool + 0.017486 SM pool + 0.002914 PG-CL pool → 20.6508 ADP + 20.6508 H+ + 20.6508 Pi + biomass | cytosol | - | - | - Closed in the default model.
Protein pool for biomass reaction | 0.0721 glycyl-tRNA(gly) + 0.0801 L-alanyl-tRNA(ala) + 0.0512 L-arginyl-tRNA(arg) + 0.0375 L-asparaginyl-tRNA(asn) + 0.0556 L-aspartyl-tRNA(asp) + 0.0183 L-cysteinyl-tRNA(cys) + 0.0428 L-glutaminyl-tRNA(gln) + 0.0783 L-glutamyl-tRNA(glu) + 0.0228 L-histidyl-tRNA(his) + 0.0442 L-isoleucyl-tRNA(ile) + 0.0911 L-leucyl-tRNA(leu) + 0.0719 L-lysyl-tRNA(lys) + 0.0222 L-methionyl-tRNA(met) + 0.0368 L-phenylalanyl-tRNA(phe) + 0.051 L-prolyl-tRNA(pro) + 0.0661 L-seryl-tRNA(ser) + 0.0535 L-threonyl-tRNA(thr) + 0.0098 L-tryptophanyl-tRNA(trp) + 0.0281 L-tyrosyl-tRNA(tyr) + 0.0667 L-valyl-tRNA(val) → 0.0801 tRNA(ala) + 0.0512 tRNA(arg) + 0.0375 tRNA(asn) + 0.0556 tRNA(asp) + 0.0183 tRNA(cys) + 0.0428 tRNA(gln) + 0.0783 tRNA(glu) + 0.0721 tRNA(gly) + 0.0228 tRNA(his) + 0.0442 tRNA(ile) + 0.0911 tRNA(leu) + 0.0719 tRNA(lys) + 0.0222 tRNA(met) + 0.0368 tRNA(phe) + 0.051 tRNA(pro) + 0.0661 tRNA(ser) + 0.0535 tRNA(thr) + 0.0098 tRNA(trp) + 0.0281 tRNA(tyr) + 0.0667 tRNA(val) + protein pool biomass | cytosol | - | - | -
Generic human cell biomass reaction | 45 ATP [cytosol] + 0.0267 DNA [nucleus] + 45 H2O [cytosol] + 0.1124 RNA [cytosol] + 0.4062 glycogen [cytosol] + 0.0012 cofactor pool biomass [cytosol] + 5.3375 protein pool biomass [cytosol] + 0.2212 lipid pool biomass [cytosol] + 0.4835 metabolite pool biomass [cytosol] → 45 H+ [cytosol] + 45 Pi [cytosol] + biomass [cytosol] | several | - | - | -
Lipid pool for biomass reaction | 0.1155 cholesterol + 0.0115 cholesterol-ester pool + 0.0205 CL pool + 0.5029 PC-LD pool + 0.1905 PE-LD pool + 0.0692 PI pool + 0.019 PS-LD pool + 0.0613 SM pool + 0.0096 PG-CL pool → lipid pool biomass | cytosol | - | - | -
Small metabolite pool for biomass reaction | 0.0043 (S)-dihydroorotate + 0.0014 2,3-bisphospho-D-glycerate + 0.0022 3-phospho-D-glycerate + 0.0025 3-phosphoserine + 0.0002 acetyl-CoA + 0.0033 ADP + 0.0046 AKG + 0.0404 alanine + 0.0002 AMP + 0.0015 arginine + 0.0012 asparagine + 0.0865 aspartate + 0.0271 ATP + 0.0034 citrate + 0.0234 CoA + 0.0052 CTP + 0.0005 cysteine + 0.0001 dAMP + 0.0002 dCMP + 0.0094 DHAP + 0.0088 fructose-1,6-bisphosphate + 0.0006 fructose-6-phosphate + 0.0028 fumarate + 0.0008 GAP + 0.0002 GDP + 0.0039 glucose-6-phosphate + 0.3694 glutamate + 0.0998 glutamine + 0.0215 glycine + 0.0001 GMP + 0.0179 GSH + 0.0001 GSSG + 0.0039 GTP + 0.0024 histidine + 0.0002 isocitrate + 0.0102 isoleucine + 0.0102 leucine + 0.0029 lysine + 0.0081 malate + 0.0037 methionine + 0.0029 NAD+ + 0.0004 NADH + 0.0002 NADP+ + 0.0004 NADPH + 0.0049 phenylalanine + 0.0102 phenylpyruvate + 0.0071 proline + 0.034 pyruvate + 0.0002 ribose-5-phosphate + 0.0282 serine + 0.0388 threonine + 0.001 tryptophan + 0.0054 tyrosine + 0.0008 UDP + 0.0088 UDP-glucose + 0.0006 UDP-glucuronate + 0.052 UDP-N-acetylglucosamine + 0.0102 UTP + 0.0088 valine → metabolite pool biomass | cytosol | - | - | -
Cofactors and vitamins pool for biomass reaction | 0.0345 11-cis-retinol [cytosol] + 0.0172 18-hydroxy-all-trans-retinoate [cytosol] + 0.0172 18-hydroxy-all-trans-retinoate [endoplasmic reticulum] + 0.0172 24-oxo-1alpha,23,25-trihydroxyvitamin D3 [cytosol] + 0.0172 24-oxo-1alpha,23,25-trihydroxyvitamin D3 [mitochondria] + 0.0172 25-hydroxyvitamin D3-26,23-lactone [cytosol] + 0.0172 25-hydroxyvitamin D3-26,23-lactone [mitochondria] + 0.0345 3-carboxy-alpha-chromanol [cytosol] + 0.0172 4-hydroxyvitamin A1 [cytosol] + 0.0172 4-hydroxyvitamin A1 [endoplasmic reticulum] + 0.0172 4-OH-13-cis-retinal [cytosol] + 0.0172 4-OH-13-cis-retinal [endoplasmic reticulum] + 0.0172 4-OH-retinal [cytosol] + 0.0172 4-OH-retinal [endoplasmic reticulum] + 0.0345 4-oxo-13-cis-retinoate [endoplasmic reticulum] + 0.0172 4-oxo-9-cis-retinal [cytosol] + 0.0172 4-oxo-9-cis-retinal [endoplasmic reticulum] + 0.0172 4-oxo-9-cis-retinoyl-beta-glucuronide [cytosol] + 0.0172 4-oxo-9-cis-retinoyl-beta-glucuronide [endoplasmic reticulum] + 0.0172 4-oxo-all-trans-retinoate [cytosol] + 0.0172 4-oxo-all-trans-retinoate [endoplasmic reticulum] + 0.0345 4-oxoretinol [cytosol] + 0.0345 5,8-epoxy-13-cis-retinoate [cytosol] + 0.0345 9-cis-retinol [cytosol] + 0.0345 biotin [cytosol] + 0.0345 cobamide-coenzyme [mitochondria] + 0.0345 FADH2 [cytosol] + 0.0345 gamma-CEHC-glucuronide [cytosol] + 0.0345 heme [mitochondria] + 0.0345 L-carnitine [cytosol] + 0.0345 lipoic acid [cytosol] + 0.0345 N-retinylidene-N-retinylethanolamine [cytosol] + 0.0345 pyridoxal-phosphate [cytosol] + 0.0345 riboflavin [cytosol] + 0.0345 tetrahydrobiopterin [cytosol] + 0.0345 THF [cytosol] + 0.0345 thiamin-PP [cytosol] + 0.0345 ubiquinol [mitochondria] → cofactor pool biomass [cytosol] | several | - | - | -

Subsystem: Artificial reactions